Oxidoreductases: acting on the CH-CH group of donors (EC 1.3) in the metabolic network rhea_LISMO of Listeria monocytogenes serovar 1/2a (strain ATCC BAA-679 / EGD-e)

- hydrogen peroxide-dependent heme synthase: heme b + 2 CO2 + 4 H2O <=> Fe-coproporphyrin III + 2 H(+) + 2 H2O2 [generic compartment 1]. Genes: lmo2113. EC 1.3.98.5
- UDP-N-acetylmuramate dehydrogenase: UDP-N-acetyl-alpha-D-muramate + NADP(+) <=> NADPH + H(+) + UDP-N-acetyl-3-O-(1-carboxyvinyl)-alpha-D-glucosamine [generic compartment 1]. Genes: murB. EC 1.3.1.98
- hydrogen peroxide-dependent heme synthase: heme b + CO2 + 2 H2O <=> harderoheme III + H(+) + H2O2 [generic compartment 1]. Genes: lmo2113. EC 1.3.98.5
- hydrogen peroxide-dependent heme synthase: Fe-coproporphyrin III + H(+) + H2O2 <=> harderoheme III + CO2 + 2 H2O [generic compartment 1]. Genes: lmo2113. EC 1.3.98.5
- dihydroorotate dehydrogenase (NAD(+)): NADH + H(+) + orotate <=> NAD(+) + (S)-dihydroorotate [generic compartment 1]. Genes: pyrD. EC 1.3.1.14
